TCA cycle in Candidatus Bathyarchaeota archaeon

Genome GCA_020344435.1 (Other_Archaea); 5 of 16 orthologous groups present.

- SucC, Succinyl-CoA synthetase, beta subunit (COG0045; EC 6.2.1.5): JSW53_03880 (UCC32944.1, 313 aa)
- SdhA, Succinate dehydrogenase, flavoprotein subunit (COG1053; EC 1.3.5.1): JSW53_00600 (UCC34040.1, 558 aa)
- SdhB/FrdB, Succinate dehydrogenase, Fe-S protein subunit (COG0479; EC 1.3.5.1): JSW53_00605 (UCC33540.1, 488 aa)
- TtdA, Fumarate hydratase class I, N-terminal domain (COG1951; EC 4.2.1.2): JSW53_00590 (UCC33538.1, 293 aa)
- FumA, Fumarate hydratase class I, C-terminal domain (COG1838; EC 4.2.1.2): JSW53_00595 (UCC33539.1, 199 aa)
Not found in this genome: GltA (COG0372), AcnA (COG1048), AcnB (COG1049), Icd (COG0538), IcdM (COG2838), LeuB (COG0473), SucA (COG0567), SucD (COG0074), FumC (COG0114), Mdh (COG0039), AllD (COG2055)
